UDP-alpha-D-glucuronate biosynthesis in Pelagomonas calceolata

Class: Nucleotide-sugar biosynthesis. Proteins placed by automatic annotation (unreviewed entries).

Sub-pathway: UDP-alpha-D-glucuronate from UDP-alpha-D-glucose
Step 1 of 1: UDP-glucose 6-dehydrogenase (EC 1.1.1.22). Genes: PECAL_4P12250 (A0A7S3ZME2)
  UDP-alpha-D-glucose + 2 NAD(+) + H2O = UDP-alpha-D-glucuronate + 2 NADH + 3 H(+) [RHEA:23596]
